XMP biosynthesis via salvage pathway in Paenilisteria riparia FSL S10-1204

Class: Purine metabolism. Proteins placed by automatic annotation (unreviewed entries).

Sub-pathway: XMP from xanthine
Step 1 of 1: xanthine phosphoribosyltransferase (EC 2.4.2.22). Genes: xpt (PRIP_11714, W7DEA3)
  XMP + diphosphate = xanthine + 5-phospho-alpha-D-ribose 1-diphosphate [RHEA:10800]
